Regulon: LOC105156414 targets
Species: Sesamum indicum
Database: PlantRegMap
Product: AP2/ERF and B3 domain-containing transcription factor RAV1
Method: promoter motif matches that lie in conserved elements or pass the FunTFBS conservation filter

Targets with a functional binding site (FunTFBS) (6):
LOC105157506, LOC105155590, LOC105176488, LOC105156277, LOC105164050, LOC105164434

Targets with a motif in a conserved element (30):
LOC105155578, LOC105156938, LOC105157471, LOC105158923, LOC105159330, LOC105159434, LOC105160514, LOC105160820, LOC105161292, LOC105166844, LOC105167749, LOC105167795, LOC105168336, LOC105168802, LOC105171327, LOC105171566, LOC105173816, LOC105174060, LOC105174234, LOC105174666, LOC105174879, LOC105175373, LOC105176165, LOC105176962, LOC105178422,
LOC105179290, LOC105179729, LOC105179829, TRNAG-CCC, TRNAG-UCC
